Pathway: Oxidative phosphorylation - Thalassospira xiamenensis
KEGG pathway txi00190
Organism: Thalassospira xiamenensis (Prokaryotes > Bacteria > Alphaproteobacteria > Thalassospira)
Projected from a reference pathway through KEGG orthologs, so not all of it need apply to this organism.
Class: Metabolism > Energy metabolism

## Reactions
* Succinate + Quinone => Fumarate + Hydroquinone. Quinone + Succinate <=> Hydroquinone + Fumarate (R02164, EC 1.3.5.1). Catalysed by succinate dehydrogenase flavoprotein subunit: sdhA (TH3_18430); succinate dehydrogenase iron-sulfur subunit: TH3_18425; succinate dehydrogenase cytochrome b subunit: TH3_18440; succinate dehydrogenase membrane anchor subunit: TH3_18435.
* Ubiquinone + NADH + H+ => Ubiquinol + NAD+. Ubiquinone + NADH + H+ + 4 H+ <=> Ubiquinol + NAD+ + 4 H+ (R11945, EC 7.1.1.2). Catalysed by NADH-quinone oxidoreductase subunit A: TH3_10635; NADH-quinone oxidoreductase subunit B: TH3_10630; NADH-quinone oxidoreductase subunit C: TH3_10625; NADH-quinone oxidoreductase subunit D: TH3_10620; NADH-quinone oxidoreductase subunit F: TH3_10610; NADH-quinone oxidoreductase subunit G: TH3_10605; NADH-quinone oxidoreductase subunit H: TH3_10600; NADH-quinone oxidoreductase subunit I: TH3_10595; NADH-quinone oxidoreductase subunit J: TH3_10590; NADH-quinone oxidoreductase subunit K: TH3_10585; NADH-quinone oxidoreductase subunit L: TH3_10580; NADH-quinone oxidoreductase subunit M: TH3_10575; NADH-quinone oxidoreductase subunit N: TH3_10570; NADH dehydrogenase (ubiquinone) flavoprotein 2: TH3_10615.

## Other genes on the map
* TH3_06945: FAD-dependent pyridine nucleotide-disulfide oxidoreductase [K03885; EC 1.6.5.9]
* TH3_16665: Ubiquinol-cytochrome C reductase, iron-sulfur subunit [K00411; EC 7.1.1.8]
* TH3_16675: cytochrome b/c1 [K00413]
* TH3_16670: cytochrome b/c1 [K00410, K00412]
* TH3_17490: protoheme IX farnesyltransferase [K02257; EC 2.5.1.141]
* TH3_05250: cytochrome o ubiquinol oxidase subunit IV [K02300]
* TH3_17480: putative cytochrome c oxidase polypeptide III (cytochrome aa3 subunit 3) [K02276; EC 7.1.1.9]
* TH3_17495: cytochrome c oxidase, subunit I [K02274; EC 7.1.1.9]
* TH3_17500: cytochrome C oxidase subunit II [K02275; EC 7.1.1.9]
* TH3_17485: cytochrome c oxidase assembly protein [K02258]
* TH3_03320: Heme A synthase [K02259; EC 1.17.99.9]
* TH3_01760: cbb3-type cytochrome c oxidase subunit I [K00404; EC 7.1.1.9]
* TH3_01755: cytochrome C oxidase, mono-heme subunit/FixO [K00405]
* TH3_01745: cbb3-type cytochrome c oxidase subunit III [K00406]
* TH3_05245: Cytochrome o ubiquinol oxidase subunit 3 [K02299]
* TH3_05240: quinol cytochrome oxidase polypeptide I [K02298; EC 7.1.1.3]
* TH3_05235: ubiquinol oxidase subunit II [K02297; EC 7.1.1.3]
* TH3_12725: cytochrome bd ubiquinol oxidase subunit I [K00425; EC 7.1.1.7]
* TH3_12730: cytochrome bd ubiquinol oxidase, subunit II [K00426; EC 7.1.1.7]
* TH3_15375: cytochrome c2 [K08738]
* TH3_18580: cytochrome c domain-containing protein [K08738]
* TH3_07010: hypothetical protein [K08738]
* TH3_01420: F0F1 ATP synthase subunit alpha [K02111; EC 7.1.2.2, 7.2.2.1]
* TH3_01430: F0F1 ATP synthase subunit beta [K02112; EC 7.1.2.2, 7.2.2.1]
* TH3_01425: F0F1 ATP synthase subunit gamma [K02115]
* TH3_01415: F0F1 ATP synthase subunit delta [K02113]
* TH3_01435: F-type H+-transporting ATPase subunit epsilon [K02114]
* TH3_01995: F0F1 ATP synthase subunit A [K02108]
* TH3_02005: ATP synthase subunit b' [K02109]
* TH3_02010: ATP synthase B chain precursor [K02109]
* TH3_02000: ATP synthase subunit c [K02110]
* TH3_19815: inorganic pyrophosphatase [K01507; EC 3.6.1.1]
* TH3_06530: polyphosphate kinase [K00937; EC 2.7.4.1]
* TH3_12220: hypothetical protein [K22468; EC 2.7.4.34]

## Modules complete in this genome
* Succinate dehydrogenase, prokaryotes (M00149)
* Cytochrome bc1 complex respiratory unit (M00151)
* Cytochrome c oxidase, prokaryotes (M00155)
* Cytochrome o ubiquinol oxidase (M00417)
* F-type ATPase, prokaryotes and chloroplasts (M00157)
